Organism: Orrella dioscoreae. Proteins placed by automatic annotation (unreviewed entries).

Sub-pathway: L-serine from 3-phospho-D-glycerate
Step 2 of 3: phosphoserine transaminase (EC 2.6.1.52). Genes: serC (ODI_R1518, A0A1C3K863)
  O-phospho-L-serine + 2-oxoglutarate = 3-phosphooxypyruvate + L-glutamate [RHEA:14329]
  4-(phosphooxy)-L-threonine + 2-oxoglutarate = (R)-3-hydroxy-2-oxo-4-phosphooxybutanoate + L-glutamate [RHEA:16573]
Step 3 of 3: phosphoserine phosphatase (EC 3.1.3.3). Genes: ODI_R1367 (A0A1C3K7D3)
  O-phospho-L-serine + H2O = L-serine + phosphate [RHEA:21208]
  O-phospho-D-serine + H2O = D-serine + phosphate [RHEA:24873]

Pathway: L-serine biosynthesis (amino-acid biosynthesis) in Orrella dioscoreae.
